# Teichoic acid biosynthesis - Limosilactobacillus vaginalis
KEGG pathway lva00552
Organism: Limosilactobacillus vaginalis (Prokaryotes > Bacteria > Bacilli > Limosilactobacillus)
Derived from the reference map by orthology, which does not show that the pathway is active here.
Class: Metabolism > Glycan biosynthesis and metabolism

## Reactions
* CDP-choline + (FucNAc4N)1 (GalNAc)2 (Glc)1 (Rib-ol)1 (P)1 (PP-Und)1 => (Cho)1 (FucNAc4N)1 (GalNAc)2 (Glc)1 (Rib-ol)1 (P)2 (PP-Und)1. CDP-choline + G13199 <=> CMP + G13200 (R12821, EC 2.7.8.-). Catalysed by lipopolysaccharide cholinephosphotransferase: LV515_06990.
* D-Alanine + (DAG)1 (Glc)2 (GlcNAc)1 (Gro)2 (*)1 (P)2 => (Ala)1 (DAG)1 (Glc)2 (GlcNAc)1 (Gro)2 (*)1 (P)2. ATP + D-Alanine + G13185 <=> AMP + Diphosphate + G13186 (R12812, EC 6.1.1.13). Catalysed by D-alanine--poly(phosphoribitol) ligase subunit 1: dltA (LV515_01195); membrane protein involved in D-alanine export: dltB (LV515_01190); D-alanine transfer protein: dltD (LV515_01180); D-alanine--poly(phosphoribitol) ligase subunit 2: dltC (LV515_01185).
* D-Alanine + (DAG)1 (Gal)2 (Glc)1 (Gro)2 (*)1 (P)2 => (Ala)1 (DAG)1 (Gal)2 (Glc)1 (Gro)2 (*)1 (P)2. ATP + D-Alanine + G13192 <=> AMP + Diphosphate + G13193 (R12904, EC 6.1.1.13). Catalysed by D-alanine--poly(phosphoribitol) ligase subunit 1: dltA; membrane protein involved in D-alanine export: dltB; D-alanine transfer protein: dltD; D-alanine--poly(phosphoribitol) ligase subunit 2: dltC.
* PolyGroP-WTA + UDP-D-glucose => alpha-Glycosylated WTA. n UDP-D-glucose + PolyGroP-WTA <=> n UDP + alpha-Glycosylated WTA (R12862, EC 2.4.1.52). Catalysed by poly(glycerol-phosphate) alpha-glucosyltransferase: LV515_00355, LV515_00360, LV515_01785.
* D-Alanine + alpha-Glycosylated WTA => (Ala)1 (Glc)1 (GlcNAc)1 (Gro)2 (ManNAc)1 (*)1 (P)2 (PP-Und)1. ATP + D-Alanine + alpha-Glycosylated WTA <=> AMP + Diphosphate + G13180 (R12863, EC 6.1.1.13). Catalysed by D-alanine--poly(phosphoribitol) ligase subunit 1: dltA; membrane protein involved in D-alanine export: dltB; D-alanine transfer protein: dltD; D-alanine--poly(phosphoribitol) ligase subunit 2: dltC.
* D-Alanine + beta-Glycosylated WTA => (Ala)1 (Glc)1 (GlcNAc)1 (Gro)1 (ManNAc)1 (Rib-ol)2 (*)1 (P)3 (PP-Und)1. ATP + D-Alanine + beta-Glycosylated WTA <=> AMP + Diphosphate + G13171 (R12867, EC 6.1.1.13). Catalysed by D-alanine--poly(phosphoribitol) ligase subunit 1: dltA; membrane protein involved in D-alanine export: dltB; D-alanine transfer protein: dltD; D-alanine--poly(phosphoribitol) ligase subunit 2: dltC.
* D-Alanine + alpha-O-GlcNAcylated WTA => (Ala)1 (GlcNAc)2 (Gro)2 (ManNAc)1 (Rib-ol)1 (*)1 (P)3 (PP-Und)1. ATP + D-Alanine + alpha-O-GlcNAcylated WTA <=> AMP + Diphosphate + G13175 (R12871, EC 6.1.1.13). Catalysed by D-alanine--poly(phosphoribitol) ligase subunit 1: dltA; membrane protein involved in D-alanine export: dltB; D-alanine transfer protein: dltD; D-alanine--poly(phosphoribitol) ligase subunit 2: dltC.
* D-Alanine + beta-O-GlcNAcylated WTA => (Ala)1 (GlcNAc)2 (Gro)2 (ManNAc)1 (Rib-ol)1 (*)1 (P)3 (PP-Und)1. ATP + D-Alanine + beta-O-GlcNAcylated WTA <=> AMP + Diphosphate + G13177 (R12873, EC 6.1.1.13). Catalysed by D-alanine--poly(phosphoribitol) ligase subunit 1: dltA; membrane protein involved in D-alanine export: dltB; D-alanine transfer protein: dltD; D-alanine--poly(phosphoribitol) ligase subunit 2: dltC.
* D-Alanine + (GlcNAc)2 (Gro)2 (ManNAc)1 (Rib-ol)1 (*)1 (P)3 (PP-Und)1 => (Ala)1 (GlcNAc)2 (Gro)2 (ManNAc)1 (Rib-ol)1 (*)1 (P)3 (PP-Und)1. ATP + D-Alanine + G13178 <=> AMP + Diphosphate + G13179 (R12875, EC 6.1.1.13). Catalysed by D-alanine--poly(phosphoribitol) ligase subunit 1: dltA; membrane protein involved in D-alanine export: dltB; D-alanine transfer protein: dltD; D-alanine--poly(phosphoribitol) ligase subunit 2: dltC.
* Phosphatidylglycerol + Glc2-DAG => GroP-Glc2DAG. Phosphatidylglycerol + Glc2-DAG <=> 1,2-Diacyl-sn-glycerol + GroP-Glc2DAG (R12900, EC 2.7.8.20). Catalysed by lipoteichoic acid synthase: LV515_08105, LV515_08490.
* Phosphatidylglycerol + GroP-Glc2DAG => Polyglycerolphosphate lipoteichoic acid. n Phosphatidylglycerol + GroP-Glc2DAG <=> n 1,2-Diacyl-sn-glycerol + Polyglycerolphosphate lipoteichoic acid (R12901). Catalysed by lipoteichoic acid synthase: LV515_08105, LV515_08490.
* UDP-D-glucose + 1,2-Diacyl-sn-glycerol => alpha-Glc-DAG. UDP-D-glucose + 1,2-Diacyl-sn-glycerol <=> UDP + alpha-Glc-DAG (R12902, EC 2.4.1.337). Catalysed by 1,2-diacylglycerol 3-alpha-glucosyltransferase: LV515_06725.
* UDP-D-galactose + alpha-Glc-DAG => GalGlc-DAG. UDP-D-galactose + alpha-Glc-DAG <=> UDP + GalGlc-DAG (R12903, EC 2.4.1.-). Catalysed by 1,2-diacylglycerol-3-alpha-glucose alpha-1,2-galactosyltransferase: LV515_06720.
* Phosphatidylglycerol + GroP-Gal-Glc-DAG => Polyglycerolphosphate lipoteichoic acid. n Phosphatidylglycerol + GroP-Gal-Glc-DAG <=> n 1,2-Diacyl-sn-glycerol + Polyglycerolphosphate lipoteichoic acid (R12813). Catalysed by lipoteichoic acid synthase: LV515_08105, LV515_08490.

## Other genes on the map
* LV515_00520: LytR family transcriptional regulator [K01005; EC 2.7.8.-]
* LV515_04975: LytR family transcriptional regulator [K01005; EC 2.7.8.-]
* LV515_06830: transcriptional regulator [K01005; EC 2.7.8.-]
